L-phenylalanine biosynthesis in Kocuria tytonicola

Class: Amino-acid biosynthesis. Proteins placed by automatic annotation (unreviewed entries).

Sub-pathway: phenylpyruvate from prephenate
Step 1 of 1: prephenate dehydratase (EC 4.2.1.51). Genes: pheA (EAE32_10665, A0A3L9L127)
  prephenate + H(+) = 3-phenylpyruvate + CO2 + H2O [RHEA:21648]
